Protein biosynthesis > organelle machinery > mitochondrial ribosome > large ribosomal subunit proteome > component mtRPL28
Fragaria vesca, MapMan bin assignment (PLAZA 5.0)

Identifier: 17.7.1.1.25
Parent bin: Protein biosynthesis > organelle machinery > mitochondrial ribosome > large ribosomal subunit proteome

Genes assigned to this bin (2):
- FvH4_2g36661
- FvH4_7g03740
